UDP-alpha-D-xylose biosynthesis in Leptospira ognonensis

Class: Nucleotide-sugar biosynthesis. Proteins placed by automatic annotation (unreviewed entries).

Other members. Genes: EHQ58_07255 (A0A4R9K6T8)
